Ubiquinone biosynthesis in Micrurus fulvius

Class: Cofactor biosynthesis. Proteins placed by automatic annotation (unreviewed entries).

Other members. Genes: U3FC76
